MapMan bin: Protein homeostasis > ubiquitin-proteasome system > membrane-associated protein degradation > lipid droplet-associated protein degradation (LDAD) > substrate-to-CDC48 bridging factor (PUX10)
Species: Aquilegia oxysepala
Database: MapMan bin assignment (PLAZA 5.0)
Identifier: 19.2.4.4.1
Parent bin: Protein homeostasis > ubiquitin-proteasome system > membrane-associated protein degradation > lipid droplet-associated protein degradation (LDAD)

Genes assigned to this bin (1):
- Aqoxy7G00039
